A KEGG organism pathway
Organism: Muntiacus reevesi (Reeves' muntjac) (Eukaryotes > Animals > Mammals > Artiodactyla)
The steps and any description are KEGG's general ones. This genome's genes are matched to them by orthology.

## Interactions and regulation (reference wiring, genes placed by orthology)
  Key: -> activation, -| inhibition, => induced expression, =| repressed expression, --- binding, -+- dissociation, ..> indirect effect, -/- lost interaction, ... state change.
  the complex of IGF1R + INS -> IRS1 group (IRS1, IRS2, IRS4, 136158593 [IRS3])
  the complex of IGF1R + INS -> HRAS group (HRAS, KRAS, NRAS, MRAS, RRAS, RRAS2) (indirect effect)
  IRS1 group -> PIK3CD group (PIK3CD, PIK3CB, PIK3CA, PIK3R1, PIK3R3, PIK3R2)
  PIK3CD group -> Phosphatidylinositol-3,4,5-trisphosphate (phosphorylation)
  Phosphatidylinositol-3,4,5-trisphosphate -> PDPK1
  PDPK1 -> AKT1/AKT2/AKT3 (phosphorylation)
  AKT1/AKT2/AKT3 -| the complex of TSC2 + TSC1 (phosphorylation)
  the complex of TSC2 + TSC1 -| RHEB
  RHEB -> the complex of RPTOR + DEPTOR + MTOR + AKT1S1 + MLST8
  the complex of RPTOR + DEPTOR + MTOR + AKT1S1 + MLST8 -> IGBP1; RPS6KB1/RPS6KB2
  the complex of RPTOR + DEPTOR + MTOR + AKT1S1 + MLST8 -| ULK1/ULK2; ATG13 (phosphorylation)
  RPS6KB1/RPS6KB2 -| IRS1 group (indirect effect)
  IGBP1 -> PPP2CA/PPP2CB
  PPP2CA/PPP2CB -| ULK1/ULK2 (dephosphorylation)
  ULK1/ULK2 -> ATG2B/ATG2A; RB1CC1; ATG13; BECN1/BECN2; SMCR8 (phosphorylation)
  ULK1/ULK2 -> ATG14
  ULK1/ULK2 --- ATG101
  ATG13 -> ATG9A/ATG9B; ATG14; VMP1
  ATG13 --- RB1CC1; ATG101
  RB1CC1 -> ATG16L1/ATG16L2
  VMP1 -> BECN1/BECN2
  BECN1/BECN2 -> NRBF2; PIK3C3
  NRBF2 -> PIK3C3
  PIK3C3 -> 1-Phosphatidyl-D-myo-inositol (phosphorylation)
  ATG14 -> NRBF2
  ATG14 --- BECN1/BECN2
  ATG2B/ATG2A --- WIPI1 group (WIPI1, WIPI2, WDR45B, WDR45, 136153842 [WDR45])
  WIPI1 group -> ATG16L1/ATG16L2
  HRAS group -> PDPK1 (indirect effect)
  HRAS group -> RAF1
  RAF1 -> MAP2K1/MAP2K2 (phosphorylation)
  MAP2K1/MAP2K2 -> MAPK1/MAPK3 (phosphorylation)
  MAPK1/MAPK3 -> the complex of TSC2 + TSC1 (phosphorylation)
  DEPTOR -| MTOR
  the complex of TBK1 + TANK -> SMCR8 (phosphorylation)
  the complex of C9orf72 + WDR41 + SMCR8 -> RAB8A/RAB39B
  RAB8A/RAB39B --- GDP
  RAB8A/RAB39B --- GTP
  RAB8A/RAB39B -> SQSTM1
  RAB1A -> C9orf72
  C9orf72 --- ULK1/ULK2; ATG13; RB1CC1
  HIF1A -> DDIT4; BNIP3 (indirect effect)
  BNIP3 -| RHEB; the complex of BCL2 + 136157257 [BCL2L1]/136164036 [BCL2L1]
  the complex of BCL2 + 136157257 [BCL2L1]/136164036 [BCL2L1] -| BECN1/BECN2
  DDIT4 -> the complex of TSC2 + TSC1
  PRKCD -> MAPK10/MAPK9/MAPK8
  MAPK10/MAPK9/MAPK8 -| the complex of BCL2 + 136157257 [BCL2L1]/136164036 [BCL2L1] (phosphorylation)
  the complex of RRAGA/RRAGB + RRAGD/RRAGC -> the complex of RPTOR + DEPTOR + MTOR + AKT1S1 + MLST8
  MLST8 --- MTOR
  STK11 -> PRKAA1/PRKAA2 (phosphorylation)
  PRKAA1/PRKAA2 -> the complex of TSC2 + TSC1 (phosphorylation)
  PRKAA1/PRKAA2 -| RPTOR (phosphorylation)
  RPTOR --- MTOR
  CAMKK2 -> PRKAA1/PRKAA2 (phosphorylation)
  MAP3K7 -> PRKAA1/PRKAA2 (phosphorylation)
  PRKACB/PRKACA -| PRKAA1/PRKAA2; ULK1/ULK2; ATG13; GABARAP group (GABARAP, GABARAPL2, GABARAPL1, MAP1LC3A, MAP1LC3B, MAP1LC3C) (phosphorylation)
  PRKACB/PRKACA -> AKT1S1 (phosphorylation)
  AKT1S1 -| MTOR; RPTOR
  ITPR1 -| BECN1/BECN2
  TRAF6 -> ULK1/ULK2 (ubiquitination)
  TP53INP2 -> VMP1; GABARAP group
  STX17 -> ATG14
  SUPT20H -> ATG9A/ATG9B
  SH3GLB1 -> UVRAG; ATG9A/ATG9B
  UVRAG -| ATG14 (indirect effect)
  UVRAG -> RUBCN; BECN1/BECN2
  RUBCN -| PIK3C3 (indirect effect)
  ERN1 -> MAPK10/MAPK9/MAPK8 (indirect effect)
  EIF2AK3 phosphorylates EIF2S1
  EIF2AK4 phosphorylates EIF2S1
  DAPK3 group (DAPK3, DAPK1, 136171900 [DAPK], 136172620 [DAPK]) -> BECN1/BECN2 (phosphorylation)
  BAD -| the complex of BCL2 + 136157257 [BCL2L1]/136164036 [BCL2L1]
  HMGB1 -> BECN1/BECN2
  PIK3R4 -> PIK3C3
  MTMR3/MTMR4 -| 1-Phosphatidyl-1D-myo-inositol 3-phosphate (dephosphorylation)
  1-Phosphatidyl-1D-myo-inositol 3-phosphate -> WIPI1 group; ZFYVE1
  MTMR14 -| 1-Phosphatidyl-1D-myo-inositol 3-phosphate (dephosphorylation)
  ATG7 -> ATG12; GABARAP group
  ATG12 --- ATG5
  ATG10 -> ATG12
  ATG16L1/ATG16L2 --- the complex of ATG5 + ATG12
  RAB33B -> ATG16L1/ATG16L2
  the complex of ATG12 + ATG5 + ATG16L1/ATG16L2 -> ATG3
  the complex of ATG12 + ATG5 + ATG16L1/ATG16L2 -> GABARAP group (indirect effect)
  ATG3 -> GABARAP group
  PRKCQ -> GABARAP group (indirect effect)
  ATG4A group (ATG4A, ATG4B, ATG4D, ATG4C) -> GABARAP group
  CFLAR -| ATG3
  Phosphatidylethanolamine --- GABARAP group
  GABARAP group --- SQSTM1 group (SQSTM1, NBR1, OPTN, CALCOCO2, TAX1BP1, WDFY3)
  SQSTM1 group --- UBA52 group (UBA52, RPS27A, UBB, UBC, 136153689 [RP-S27Ae])
  STX17 --- SNAP29
  SNAP29 --- VAMP8
  YKT6 --- SNAP29
  SNAP29 --- STX7
  GABARAP group --- EPG5; PLEKHM1; VPS11 group (VPS11, VPS16, VPS18, VPS33A, VPS39, VPS41); BIRC6; GORASP2/GORASP1
  EPG5 --- RAB7A/RAB7B
  GORASP2/GORASP1 --- LAMP1/LAMP2
  VPS11 group --- RAB7A/RAB7B
  PLEKHM1 --- RAB7A/RAB7B

## Genes
  PIK3C3 (136166258): phosphatidylinositol 3-kinase [K00914; EC 2.7.1.137]
  PIK3CD (136168397): phosphatidylinositol-4,5-bisphosphate 3-kinase catalytic subunit alpha/beta/delta [K00922; EC 2.7.1.153]
  PIK3CB (136173277): phosphatidylinositol-4,5-bisphosphate 3-kinase catalytic subunit alpha/beta/delta [K00922; EC 2.7.1.153]
  PIK3CA (136173768): phosphatidylinositol-4,5-bisphosphate 3-kinase catalytic subunit alpha/beta/delta [K00922; EC 2.7.1.153]
  CTSB (136148431): (RefSeq) cathepsin B [K01363; EC 3.4.22.1]
  136176601: procathepsin L [K01365; EC 3.4.22.15]
  CTSL (136176624): (RefSeq) procathepsin L [K01365; EC 3.4.22.15]
  CTSD (136169861): (RefSeq) cathepsin D [K01379; EC 3.4.23.5]
  BAD (136169687): Bcl-2-antagonist of cell death [K02158]
  BCL2 (136166516): apoptosis regulator Bcl-2 [K02161]
  PIK3R1 (136146704): phosphoinositide-3-kinase regulatory subunit alpha/beta/delta [K02649]
  PIK3R3 (136152603): phosphoinositide-3-kinase regulatory subunit alpha/beta/delta [K02649]
  PIK3R2 (136155561): phosphoinositide-3-kinase regulatory subunit alpha/beta/delta [K02649]
  HRAS (136168910): (RefSeq) GTPase HRas isoform X1 [K02833]
  UBA52 (136155556): ubiquitin-large subunit ribosomal protein L40e [K02927]
  136153689: ubiquitin-ribosomal protein eS31 fusion protein-like [K02977]
  RPS27A (136164382): (RefSeq) ubiquitin-ribosomal protein eS31 fusion protein [K02977]
  TRAF6 (136174235): TNF receptor-associated factor 6 [K03175; EC 2.3.2.27]
  EIF2S1 (136171472): translation initiation factor 2 subunit 1 [K03237]
  PRKACB (136149744): protein kinase A [K04345; EC 2.7.11.11]
  PRKACA (136155647): protein kinase A [K04345; EC 2.7.11.11]
  RAF1 (136166927): RAF proto-oncogene serine/threonine-protein kinase [K04366; EC 2.7.11.1]
  MAP2K1 (136172493): mitogen-activated protein kinase kinase 1 [K04368; EC 2.7.12.2]
  MAP2K2 (136155856): mitogen-activated protein kinase kinase 2 [K04369; EC 2.7.12.2]
  MAPK1 (136145840): (RefSeq) mitogen-activated protein kinase 1 isoform X1 [K04371; EC 2.7.11.24]
  MAPK3 (136160648): (RefSeq) mitogen-activated protein kinase 3 [K04371; EC 2.7.11.24]
  PPP2CA (136156117): (RefSeq) serine/threonine-protein phosphatase 2A catalytic subunit alpha isoform [K04382; EC 3.1.3.16]
  PPP2CB (136176603): (RefSeq) serine/threonine-protein phosphatase 2A catalytic subunit beta isoform [K04382; EC 3.1.3.16]
  MAP3K7 (136150660): mitogen-activated protein kinase kinase kinase 7 [K04427; EC 2.7.11.25]
  MAPK10 (136152807): mitogen-activated protein kinase 8/9/10 (c-Jun N-terminal kinase) [K04440; EC 2.7.11.24]
  MAPK9 (136155485): mitogen-activated protein kinase 8/9/10 (c-Jun N-terminal kinase) [K04440; EC 2.7.11.24]
  MAPK8 (136159918): mitogen-activated protein kinase 8/9/10 (c-Jun N-terminal kinase) [K04440; EC 2.7.11.24]
  AKT1 (136147120): RAC serine/threonine-protein kinase [K04456; EC 2.7.11.1]
  AKT2 (136161334): RAC serine/threonine-protein kinase [K04456; EC 2.7.11.1]
  AKT3 (136168320): RAC serine/threonine-protein kinase [K04456; EC 2.7.11.1]
  INS (136169852): insulin [K04526]
  136157257: bcl-2-like protein 1 [K04570]
  136164036: bcl-2-like protein 1 [K04570]
  RPS6KB1 (136149127): ribosomal protein S6 kinase beta [K04688; EC 2.7.11.1]
  RPS6KB2 (136169799): ribosomal protein S6 kinase beta [K04688; EC 2.7.11.1]
  CFLAR (136165000): CASP8 and FADD-like apoptosis regulator [K04724]
  ITPR1 (136166665): inositol 1,4,5-triphosphate receptor type 1 [K04958]
  IGF1R (136147032): insulin-like growth factor 1 receptor [K05087; EC 2.7.10.1]
  TBK1 (136167252): TANK-binding kinase 1 [K05410; EC 2.7.11.10]
  PRKCD (136166748): novel protein kinase C delta type [K06068; EC 2.7.11.13]
  PDPK1 (136160449): 3-phosphoinositide dependent protein kinase-1 [K06276; EC 2.7.11.1]
  LAMP1 (136144528): (RefSeq) lysosome-associated membrane glycoprotein 1 [K06528]
  LAMP2 (136153207): (RefSeq) lysosome-associated membrane glycoprotein 2 isoform X1 [K06528]
  IRS2 (136144194): insulin receptor substrate 2 [K07187]
  PRKAA1 (136146518): 5'-AMP-activated protein kinase, catalytic alpha subunit [K07198; EC 2.7.11.31]
  PRKAA2 (136151160): 5'-AMP-activated protein kinase, catalytic alpha subunit [K07198; EC 2.7.11.31]
  MTOR (136168380): serine/threonine-protein kinase mTOR [K07203; EC 2.7.11.1]
  RPTOR (136149379): regulatory associated protein of mTOR [K07204]
  TSC1 (136163670): tuberous sclerosis 1 [K07206]
  TSC2 (136160433): tuberous sclerosis 2 [K07207]
  RHEB (136170899): Ras homolog enriched in brain [K07208]
  STK11 (136156075): serine/threonine-protein kinase 11 [K07298; EC 2.7.11.1]
  CAMKK2 (136145601): calcium/calmodulin-dependent protein kinase kinase 2 [K07359; EC 2.7.11.17]
  KRAS (136171512): GTPase KRas [K07827]
  NRAS (136147215): (RefSeq) GTPase NRas [K07828]
  RRAS (136157531): Ras-related protein R-Ras [K07829]
  RRAS2 (136174762): (RefSeq) ras-related protein R-Ras2 [K07830]
  MRAS (136173328): Ras-related protein M-Ras [K07831]
  RAB1A (136164287): (RefSeq) ras-related protein Rab-1A [K07874]
  RAB7A (136166963): (RefSeq) ras-related protein Rab-7a [K07897; EC 3.6.5.2]
  RAB7B (136168950): Ras-related protein Rab-7B [K07898]
  RAB8A (136155610): (RefSeq) ras-related protein Rab-8A [K07901]
  RAB33B (136145814): (RefSeq) ras-related protein Rab-33B [K07920]
  RAB39B (136153683): Ras-related protein Rab-39B [K07925]
  MLST8 (136158445): target of rapamycin complex subunit LST8 [K08266]
  HIF1A (136171936): hypoxia-inducible factor 1 alpha [K08268]
  ULK2 (136150338): serine/threonine-protein kinase ULK2 [K08269; EC 2.7.11.1]
  DDIT4 (136159845): DNA-damage-inducible transcript 4 [K08270]
  ATG13 (136174147): autophagy-related protein 13 [K08331]
  PIK3R4 (136173216): phosphoinositide-3-kinase, regulatory subunit 4 [K08333; EC 2.7.11.1]
  BECN1 (136149328): beclin [K08334]
  BECN2 (136169906): beclin [K08334]
  ATG12 (136172678): ubiquitin-like protein ATG12 [K08336]
  ATG7 (136166915): ubiquitin-like modifier-activating enzyme ATG7 [K08337]
  ATG5 (136150798): autophagy-related protein 5 [K08339]
  GABARAP (136150309): GABA(A) receptor-associated protein [K08341]
  GABARAPL2 (136160859): GABA(A) receptor-associated protein [K08341]
  GABARAPL1 (136172196): GABA(A) receptor-associated protein [K08341]
  ATG4A (136153222): cysteine protease ATG4 [K08342; EC 3.4.22.-]
  ATG4B (136155474): cysteine protease ATG4 [K08342; EC 3.4.22.-]
  ATG4D (136155735): cysteine protease ATG4 [K08342; EC 3.4.22.-]
  ATG4C (136163889): cysteine protease ATG4 [K08342; EC 3.4.22.-]
  ATG3 (136173369): ubiquitin-like-conjugating enzyme ATG3 [K08343]
  STX7 (136165226): (RefSeq) syntaxin-7 [K08488]
  STX17 (136148274): syntaxin 17 [K08491]
  SNAP29 (136145871): synaptosomal-associated protein 29 [K08509]
  VAMP8 (136164322): vesicle-associated membrane protein 8 [K08512]
  YKT6 (136170772): synaptobrevin homolog YKT6 [K08516]
  UBC (136146104): ubiquitin B/C [K08770]
  UBB (136149136): (RefSeq) polyubiquitin-B [K08770]
  DAPK3 (136155860): death-associated protein kinase [K08803; EC 2.7.11.1]
  136171900: death-associated protein kinase [K08803; EC 2.7.11.1]
  136172620: death-associated protein kinase [K08803; EC 2.7.11.1]
  DAPK1 (136176569): death-associated protein kinase [K08803; EC 2.7.11.1]
  ERN1 (136149591): serine/threonine-protein kinase/endoribonuclease IRE1 [K08852; EC 2.7.11.1, 3.1.26.-]
  EIF2AK3 (136164343): eukaryotic translation initiation factor 2-alpha kinase 3 [K08860; EC 2.7.11.1]
  MAP1LC3A (136159528): microtubule-associated protein 1 light chain [K10435]
  MAP1LC3B (136160909): microtubule-associated protein 1 light chain [K10435]
  MAP1LC3C (136168339): microtubule-associated protein 1 light chain [K10435]
  BIRC6 (136164475): baculoviral IAP repeat-containing protein 6 (apollon) [K10586; EC 2.3.2.23]
  HMGB1 (136144199): (RefSeq) high mobility group protein B1 [K10802]
  SH3GLB1 (136149477): endophilin-B1 [K11248]
  TANK (136165335): TRAF family member-associated NF-kappa-B activator [K12650]
  SQSTM1 (136155490): (RefSeq) sequestosome-1 isoform X1 [K14381]
  BNIP3 (136160218): BCL2/adenovirus E1B 19 kDa protein-interacting protein 3 [K15464]
  IRS1 (136164866): insulin receptor substrate 1 [K16172]
  AKT1S1 (136161555): proline-rich AKT1 substrate 1 [K16184]
  RRAGA (136148771): Ras-related GTP-binding protein A/B [K16185]
  RRAGB (136153964): Ras-related GTP-binding protein A/B [K16185]
  RRAGD (136150729): Ras-related GTP-binding protein C/D [K16186]
  RRAGC (136153891): Ras-related GTP-binding protein C/D [K16186]
  EIF2AK4 (136171666): eukaryotic translation initiation factor 2-alpha kinase 4 [K16196; EC 2.7.11.1]
  136158593: insulin receptor substrate 3 [K17445]
  IRS4 (136153511): insulin receptor substrate 4 [K17446]
  RB1CC1 (136145204): RB1-inducible coiled-coil protein 1 [K17589]
  ZFYVE1 (136172387): zinc finger FYVE domain-containing protein 1 [K17603]
  IGBP1 (136153185): immunoglobulin-binding protein 1 [K17606]
  ATG10 (136156374): ubiquitin-like-conjugating enzyme ATG10 [K17888]
  ATG14 (136172099): beclin 1-associated autophagy-related key regulator [K17889]
  ATG16L1 (136154733): autophagy-related protein 16-1 [K17890]
  ATG2B (136146906): autophagy-related protein 2 [K17906]
  ATG2A (136169705): autophagy-related protein 2 [K17906]
  ATG9A (136164895): autophagy-related protein 9 [K17907]
  ATG9B (136170876): autophagy-related protein 9 [K17907]
  WIPI1 (136149985): autophagy-related protein 18 [K17908]
  WIPI2 (136160278): autophagy-related protein 18 [K17908]
  NBR1 (136148988): next to BRCA1 gene 1 protein [K17987]
  PRKCQ (136159124): novel protein kinase C theta type [K18052; EC 2.7.11.13]
  MTMR3 (136145441): myotubularin-related protein 3/4 [K18082; EC 3.1.3.48, 3.1.3.64, 3.1.3.95]
  MTMR4 (136149296): myotubularin-related protein 3/4 [K18082; EC 3.1.3.48, 3.1.3.64, 3.1.3.95]
  MTMR14 (136166647): myotubularin-related protein 14 [K18086; EC 3.1.3.64, 3.1.3.95]
  RUBCN (136173269): run domain Beclin-1 interacting and cysteine-rich containing protein [K19330]
  ATG101 (136167110): autophagy-related protein 101 [K19730]
  OPTN (136159189): optineurin [K19946]
  VPS11 (136175174): vacuolar protein sorting-associated protein 11 [K20179]
  VPS16 (136159388): vacuolar protein sorting-associated protein 16 [K20180]
  VPS18 (136172078): vacuolar protein sorting-associated protein 18 [K20181]
  VPS33A (136145431): vacuolar protein sorting-associated protein 33A [K20182]
  VPS39 (136171544): Vam6/Vps39-like protein vacuolar protein sorting-associated protein 39 [K20183]
  VPS41 (136170623): vacuolar protein sorting-associated protein 41 [K20184]
  DEPTOR (136144965): DEP domain-containing mTOR-interacting protein [K20402]
  ATG16L2 (136174516): autophagy-related protein 16-2 [K20868]
  SUPT20H (136144463): transcription factor SPT20 homolog [K21245]
  NRBF2 (136159796): nuclear receptor-binding factor 2 [K21246]
  TP53INP2 (136159532): tumor protein p53-inducible nuclear protein 2 [K21247]
  VMP1 (136150315): vacuole membrane protein 1 [K21248]
  UVRAG (136174379): UV radiation resistance-associated gene protein [K21249]
  TAX1BP1 (136171171): Tax1-binding protein 1 [K21347]
  CALCOCO2 (136149160): calcium-binding and coiled-coil domain-containing protein 2 [K21348]
  ULK1 (136145620): serine/threonine-protein kinase ULK1 [K21357; EC 2.7.11.1]
  WDFY3 (136152934): WD repeat and FYVE domain-containing protein 3 [K22262]
  WDR45B (136148914): WD repeat-containing protein 45 [K22991]
  136153842: WD repeat-containing protein 45 [K22991]
  WDR45 (136154116): WD repeat-containing protein 45 [K22991]
  PLEKHM1 (136149263): pleckstrin homology domain-containing family M member 1 [K23282]
  C9orf72 (136148578): guanine nucleotide exchange protein C9orf72 [K23609]
  WDR41 (136171915): WD repeat-containing protein 41 [K23610]
  SMCR8 (136149022): guanine nucleotide exchange protein SMCR8 [K23611]
  EPG5 (136166441): ectopic P granules protein 5 [K23883]
  GORASP2 (136165373): Golgi reassembly-stacking protein [K26797]
  GORASP1 (136166583): Golgi reassembly-stacking protein [K26797]

The pathway described above: Autophagy - animal - Muntiacus reevesi (Reeves' muntjac)
KEGG pathway mree04140
Class: Cellular Processes > Transport and catabolism
